A KEGG organism pathway
Organism: Nocardiopsis akebiae (Prokaryotes > Bacteria > Actinomycetota > Nocardiopsis)
Genes are placed on KEGG's reference pathway by orthology. The organism may not use every step.

[Reactions]
  UDP-glucose => UDP-3-ketoglucose. UDP-glucose + NAD+ <=> UDP-3-ketoglucose + NADH + H+ (R06594, EC 1.1.1.-). Catalysed by oxidoreductase: KGD83_16395.
  UDP-3-ketoglucose => UDP-kanosamine. UDP-3-ketoglucose + L-Glutamate <=> UDP-kanosamine + 2-Oxoglutarate (R06586, EC 2.6.1.-). Catalysed by 3-amino-5-hydroxybenzoate synthase: KGD83_16365.
  UDP-kanosamine <=> Kanosamine (R06587). Catalysed by AHBA synthesis associated protein: KGD83_16410.
  Kanosamine => Kanosamine 6-phosphate. ATP + Kanosamine <=> ADP + Kanosamine 6-phosphate (R06588, EC 2.7.1.179). Catalysed by kanosamine 6-kinase: KGD83_16415.
  Aminofructose 6-phosphate => Iminoerythrose 4-phosphate. Aminofructose 6-phosphate + D-Ribose 5-phosphate <=> Iminoerythrose 4-phosphate + Sedoheptulose 7-phosphate (R06590, EC 2.2.1.1). Catalysed by transketolase: KGD83_05215, KGD83_05220, KGD83_10730, KGD83_13075, KGD83_13080.
  AminoDHQ => 5-Amino-5-deoxy-3-dehydroshikimate. AminoDHQ <=> 5-Amino-5-deoxy-3-dehydroshikimate + H2O (R06593). Catalysed by 5-deoxy-5-amino-3-dehydroquinate dehydratase: KGD83_16445.
  5-Amino-5-deoxy-3-dehydroshikimate => 3-Amino-5-hydroxybenzoate. 5-Amino-5-deoxy-3-dehydroshikimate <=> 3-Amino-5-hydroxybenzoate + H2O (R06595, EC 4.2.1.144). Catalysed by 3-amino-5-hydroxybenzoate synthase: KGD83_16365.

[Other genes on the map]
  KGD83_23295: 3-hydroxyacyl-CoA dehydrogenase family protein [K16024]
  KGD83_23290: acyl carrier protein [K16025]
  KGD83_23285: acyl-CoA dehydrogenase family protein [K16026; EC 1.2.99.11]
  KGD83_23280: HAD-IIIC family phosphatase [K16027]
  KGD83_23275: class I SAM-dependent methyltransferase [K16028]

This pathway is Biosynthesis of ansamycins - Nocardiopsis akebiae.
KEGG pathway nake01051
Class: Metabolism > Metabolism of terpenoids and polyketides
